Pathway: Non-homologous end-joining - Mycobacterium burgundiense
KEGG pathway mbug03450
Organism: Mycobacterium burgundiense (Prokaryotes > Bacteria > Actinomycetota > Mycolicibacterium)
Derived from the reference map by orthology, which does not show that the pathway is active here.
Only part of this genome's gene assignments is listed here.
Class: Genetic Information Processing > Replication and repair

[Genes]
MU0053_000794: ATP-dependent DNA ligase [K01971; EC 6.5.1.1]
